DNA replication in Anaerococcus prevotii ACS-065-V-Col13

Class: Genetic information processing. Proteins placed by automatic annotation (unreviewed entries).

Member: ribonucleoside-diphosphate reductase (EC 1.17.4.1). Genes: HMPREF9290_0439 (F0GW71), HMPREF9290_0442 (F0GW74)
  a 2'-deoxyribonucleoside 5'-diphosphate + [thioredoxin]-disulfide + H2O = a ribonucleoside 5'-diphosphate + [thioredoxin]-dithiol [RHEA:23252]
